L-serine biosynthesis in Lentilactobacillus kisonensis DSM 19906 = JCM 15041

Class: Amino-acid biosynthesis. Proteins placed by automatic annotation (unreviewed entries).

Sub-pathway: L-serine from 3-phospho-D-glycerate
Step 1 of 3: phosphoglycerate dehydrogenase (EC 1.1.1.95); 2-oxoglutarate reductase (EC 1.1.1.399). Genes: FC98_GL002522 (A0A0R1NVQ3)
  (2R)-3-phosphoglycerate + NAD(+) = 3-phosphooxypyruvate + NADH + H(+) [RHEA:12641]
  (R)-2-hydroxyglutarate + NAD(+) = 2-oxoglutarate + NADH + H(+) [RHEA:49612]
Step 2 of 3: phosphoserine transaminase (EC 2.6.1.52). Genes: serC (FC98_GL002521, A0A0R1NZQ0)
  O-phospho-L-serine + 2-oxoglutarate = 3-phosphooxypyruvate + L-glutamate [RHEA:14329]
  4-(phosphooxy)-L-threonine + 2-oxoglutarate = (R)-3-hydroxy-2-oxo-4-phosphooxybutanoate + L-glutamate [RHEA:16573]
